L-tryptophan biosynthesis in Bacillus coahuilensis p1.1.43

Class: Amino-acid biosynthesis. Proteins placed by automatic annotation (unreviewed entries).

Sub-pathway: L-tryptophan from chorismate
Step 1 of 5: anthranilate synthase (EC 4.1.3.27). Genes: trpE (Q75_07825, A0A147K8H3)
  chorismate + L-glutamine = anthranilate + pyruvate + L-glutamate + H(+) [RHEA:21732]
Step 3 of 5: phosphoribosylanthranilate isomerase (EC 5.3.1.24). Genes: trpF (Q75_07805, A0A147K8D1)
  N-(5-phospho-beta-D-ribosyl)anthranilate = 1-(2-carboxyphenylamino)-1-deoxy-D-ribulose 5-phosphate [RHEA:21540]
Step 4 of 5: indole-3-glycerol-phosphate synthase (EC 4.1.1.48). Genes: trpC (Q75_07810, A0A147K8I7)
  1-(2-carboxyphenylamino)-1-deoxy-D-ribulose 5-phosphate + H(+) = (1S,2R)-1-C-(indol-3-yl)glycerol 3-phosphate + CO2 + H2O [RHEA:23476]
Step 5 of 5: tryptophan synthase (EC 4.2.1.20). Genes: trpA (Q75_07795, A0A147K8A1), trpB (Q75_07800, A0A147K8A8)
  (1S,2R)-1-C-(indol-3-yl)glycerol 3-phosphate + L-serine = D-glyceraldehyde 3-phosphate + L-tryptophan + H2O [RHEA:10532]
